Iron-sulfur cluster biosynthesis in Extensimonas vulgaris

Class: Cofactor biosynthesis. Proteins placed by automatic annotation (unreviewed entries).

Member: cysteine desulfurase (EC 2.8.1.7). Genes: iscS (DFR45_104213, A0A369AL50)
  (sulfur carrier)-H + L-cysteine = (sulfur carrier)-SH + L-alanine [RHEA:43892]
